A KEGG organism pathway
Organism: Granulicella sp. WH15 (Prokaryotes > Bacteria > Acidobacteriota > Granulicella)
The steps and any description are KEGG's general ones. This genome's genes are matched to them by orthology.

Reactions
- p-Tolualdehyde => Toluate. p-Tolualdehyde + NADP+ + H2O <=> Toluate + NADPH + H+ (R05289, EC 1.2.1.28). Catalysed by benzaldehyde dehydrogenase (NAD): FTO74_10020.
- 2-Methylbenzaldehyde => o-Toluate. 2-Methylbenzaldehyde + NADP+ + H2O <=> o-Toluate + NADPH + H+ (R05663, EC 1.2.1.28). Catalysed by benzaldehyde dehydrogenase (NAD): FTO74_10020.
- 3-Methylbenzaldehyde => m-Methylbenzoate. 3-Methylbenzaldehyde + NADP+ + H2O <=> m-Methylbenzoate + NADPH + H+ (R05664, EC 1.2.1.28). Catalysed by benzaldehyde dehydrogenase (NAD): FTO74_10020.
- 4-Methylcatechol => 2-Hydroxy-5-methyl-cis,cis-muconic semialdehyde. 4-Methylcatechol + Oxygen <=> 2-Hydroxy-5-methyl-cis,cis-muconic semialdehyde (R05295, EC 1.13.11.2). Catalysed by catechol 2,3-dioxygenase: FTO74_01075.
- 2,3-Dihydroxytoluene => 2-Hydroxy-6-keto-2,4-heptadienoate. 2,3-Dihydroxytoluene + Oxygen <=> 2-Hydroxy-6-keto-2,4-heptadienoate (R04089, EC 1.13.11.2). Catalysed by catechol 2,3-dioxygenase: FTO74_01075.

Name of this pathway: Xylene degradation - Granulicella sp. WH15
KEGG pathway grw00622
Class: Metabolism > Xenobiotics biodegradation and metabolism
